# Protein translocation > endoplasmic reticulum > co-translational insertion system > accessory component TPR7

Organism: Micromonas commoda
Source: MapMan bin assignment (PLAZA 5.0)

Genes assigned to this bin (1):
- MCO02G231

Identifier: 23.3.1.6
Parent bin: Protein translocation > endoplasmic reticulum > co-translational insertion system
